Protein modification > phosphorylation > TKL protein kinase superfamily > protein kinase (L-lectin)
Setaria italica, MapMan bin assignment (PLAZA 5.0)

Identifier: 18.4.1.19
Parent bin: Protein modification > phosphorylation > TKL protein kinase superfamily

Genes assigned to this bin (52):
Seita.1G134400, Seita.1G152400, Seita.1G162900, Seita.1G164700, Seita.1G164800, Seita.1G249800, Seita.1G294400, Seita.2G025400, Seita.2G025500, Seita.2G025600, Seita.2G025700, Seita.2G025800, Seita.2G025900, Seita.2G026000, Seita.2G026100, Seita.2G080700, Seita.2G358400, Seita.2G365100, Seita.2G365200, Seita.2G365300, Seita.2G365400, Seita.3G047600, Seita.3G079900, Seita.3G314800, Seita.3G322000,
Seita.3G324900, Seita.3G358600, Seita.3G383000, Seita.4G125600, Seita.4G130100, Seita.4G130200, Seita.4G133500, Seita.4G133600, Seita.5G339800, Seita.6G026900, Seita.6G208700, Seita.6G208900, Seita.7G178500, Seita.7G178600, Seita.7G213700, Seita.7G329900, Seita.7G330000, Seita.9G031000, Seita.9G031100, Seita.9G074500, Seita.9G239900, Seita.9G240000, Seita.9G240100, Seita.9G338000, Seita.9G339300,
Seita.9G343900, Seita.9G463500
